# Sdsl
Organism: Mus musculus (translated from human by orthology)
Identifier: Q8R238
Protein name: Serine dehydratase-like

Regulation collected from pathway and interaction resources:
Binding partners, no direction known: Sdsl [HINT, HPRD, HuRI, IntAct; PMID 18342636, 16189514, 25416956, 31515488, 32296183]; Tubgcp4 [HPRD, SPIKE; PMID 16189514]